Gut microbiome atlas model msp_0239: Vitamin B6 metabolism
Organism: Sutterellaceae bacterium 4NBBH2 (metagenomic species pangenome msp_0239)
6 reactions.
The model file names no subsystems; reactions are grouped by the subsystem or pathway that their identifiers have in BiGG, VMH, KEGG or MetaCyc, so a group may be only a fragment of its pathway.

1. ATP:pyridoxal 5'-phosphotransferase (rxn00124), EC 2.7.1.35
   ATP + Pyridoxal => ADP + Pyridoxal phosphate  (cytosol)

2. Pyridoxine:NADP+ 4-oxidoreductase (rxn01249), EC 1.1.1.65
   NADPH + H+ + Pyridoxal => NADP + Pyridoxol  (cytosol)

3. ATP:pyridoxal 5'-phosphotransferase (rxn01396), EC 2.7.1.35
   ATP + Pyridoxol => ADP + Pyridoxine phosphate  (cytosol)

4. ATP:pyridoxal 5'-phosphotransferase (rxn01807), EC 2.7.1.35
   ATP + PM => ADP + Pyridoxamine phosphate  (cytosol)

5. O-Phospho-4-hydroxy-L-threonine:2-oxoglutarate aminotransferase (rxn03445), EC 2.6.1.52
   2-Oxoglutarate + 4-(Phosphonooxy)-threonine <=> L-Glutamate + 2-Oxo-3-hydroxy-4-phosphobutanoate  (cytosol)

6. O-Phospho-4-hydroxy-L-threonine phospho-lyase (adding water) (rxn03446), EC 4.2.3.1
   H2O + 4-(Phosphonooxy)-threonine => Phosphate + H+ + 4-Hydroxy-L-threonine  (cytosol)